Chondroitin sulfate biosynthesis in Eurypyga helias

Class: Glycan metabolism. Proteins placed by automatic annotation (unreviewed entries).

Member: protein xylosyltransferase (EC 2.4.2.26). Genes: N326_06713 (A0A093II98), N326_06473 (A0A093JFX6)
  L-seryl-[protein] + UDP-alpha-D-xylose = 3-O-(beta-D-xylosyl)-L-seryl-[protein] + UDP + H(+) [RHEA:50192]
